Protoheme biosynthesis in Methylomonas koyamae

Class: Porphyrin-containing compound metabolism. Proteins placed by automatic annotation (unreviewed entries).

Sub-pathway: protoheme from protoporphyrin-IX
Step 1 of 1: protoporphyrin ferrochelatase (EC 4.98.1.1); coproporphyrin ferrochelatase (EC 4.99.1.9). Genes: hemH (A1355_01790, A0A177P138)
  heme b + 2 H(+) = protoporphyrin IX + Fe(2+) [RHEA:22584]
  Fe-coproporphyrin III + 2 H(+) = coproporphyrin III + Fe(2+) [RHEA:49572]

Not placed at a step:
Other members. Genes: A1355_17105 (A0A177PG52)
